Photosynthesis > photophosphorylation > ATP synthase complex > assembly > assembly factor (BFA3)
Utricularia gibba, MapMan bin assignment (PLAZA 5.0)

Identifier: 1.1.9.3.3
Parent bin: Photosynthesis > photophosphorylation > ATP synthase complex > assembly

Genes assigned to this bin (2):
- unitig_0.g53
- unitig_0.g54
